# Flagellar assembly - Opitutus terrae
KEGG pathway ote02040
Organism: Opitutus terrae (Prokaryotes > Bacteria > Verrucomicrobiota > Opitutus)
The steps and any description are KEGG's general ones. This genome's genes are matched to them by orthology.
Class: Cellular Processes > Cell motility

Genes
  Oter_0425: flagellar hook-basal body complex subunit FliE [K02408]
  Oter_0424: flagellar M-ring protein FliF [K02409]
  Oter_0423: flagellar motor switch protein FliG [K02410]
  Oter_0421: hypothetical protein [K02411]
  Oter_0419: flagellar protein export ATPase FliI [K02412; EC 7.4.2.8]
  Oter_0418: conserved hypothetical protein [K02413]
  Oter_0413: flagellar basal body-associated protein FliL [K02415]
  Oter_0412: flagellar motor switch protein FliM [K02416]
  Oter_0411: flagellar motor switch protein FliN [K02417]
  Oter_0410: hypothetical protein [K02418]
  Oter_0409: flagellar biosynthetic protein FliP [K02419]
  Oter_0408: export protein FliQ family 3 [K02420]
  Oter_0407: type III secretion system inner membrane R protein [K02421]
  Oter_0405: flagellar biosynthesis protein FlhA [K02400]
  Oter_0406: type III secretion exporter [K02401]
  Oter_0396: Flagellar basal body P-ring biosynthesis protein-like protein [K02386]
  Oter_0427: flagellar basal-body rod protein FlgB [K02387]
  Oter_0426: flagellar basal-body rod protein FlgC [K02388]
  Oter_0415: flagellar hook capping protein [K02389]
  Oter_0414: protein of unknown function DUF1078 [K02390]
  Oter_0398: protein of unknown function DUF1078 [K02391]
  Oter_0397: flagellar basal-body rod protein FlgG [K02392]
  Oter_0395: flagellar L-ring protein [K02393]
  Oter_0394: flagellar P-ring protein [K02394]
  Oter_0393: hypothetical protein [K02395]
  Oter_0391: flagellar hook-associated protein FlgK [K02396]
  Oter_0390: flagellar hook-associated protein 3 [K02397]
  Oter_0387: flagellin domain protein [K02406]
  Oter_0446: flagellin domain protein [K02406]
  Oter_0447: flagellin domain protein [K02406]
  Oter_0448: flagellin domain protein [K02406]
  Oter_0445: flagellin domain protein [K02406]
  Oter_0444: flagellar hook-associated 2 domain protein [K02407]
  Oter_0441: flagellar protein FliS [K02422]
  Oter_0401: MotA/TolQ/ExbB proton channel [K02556]
  Oter_0400: OmpA/MotB domain protein [K02557]
  Oter_4595: RNA polymerase, sigma 70 subunit, RpoD family [K03086]
  Oter_4408: RNA polymerase, sigma 70 subunit, RpoD family [K03086]
  Oter_3369: RNA polymerase, sigma 70 subunit, RpoD family [K03086]
  Oter_2650: RNA polymerase, sigma 54 subunit, RpoN [K03092]
  Oter_0402: RNA polymerase, sigma 28 subunit, FliA/WhiG [K02405]
  Oter_1049: putative RNA polymerase, sigma 28 subunit, FliA/WhiG family [K02405]
